Organism: Legionella tucsonensis. Proteins placed by automatic annotation (unreviewed entries).

Sub-pathway: UDP-N-acetyl-alpha-D-glucosamine from N-acetyl-alpha-D-glucosamine 1-phosphate
Step 1 of 1: UDP-N-acetylglucosamine diphosphorylase (EC 2.7.7.23); glucosamine-1-phosphate N-acetyltransferase (EC 2.3.1.157). Genes: glmU (Ltuc_0131, A0A0W0ZSX3)
  N-acetyl-alpha-D-glucosamine 1-phosphate + UTP + H(+) = UDP-N-acetyl-alpha-D-glucosamine + diphosphate [RHEA:13509]
  alpha-D-glucosamine 1-phosphate + acetyl-CoA = N-acetyl-alpha-D-glucosamine 1-phosphate + CoA + H(+) [RHEA:13725]

Pathway: UDP-N-acetyl-alpha-D-glucosamine biosynthesis (nucleotide-sugar biosynthesis) in Legionella tucsonensis.
